# Enzyme classification > EC_1 oxidoreductases > EC_1.8 oxidoreductase acting on sulfur group of donor

Organism: Oryza alta
Source: MapMan bin assignment (PLAZA 5.0)

Genes assigned to this bin (2):
- GWHGAZTO030138
- GWHGAZTO086014

Identifier: 50.1.8
Parent bin: Enzyme classification > EC_1 oxidoreductases
